tRNA modification in Parasphingorhabdus litoris DSM 22379

Genome GCF_020906275.1 (Alphaproteobacteria); 34 of 67 orthologous groups present.

- DusA, tRNA-dihydrouridine synthase (COG0042; EC 1.3.1.91): BS29_RS09490 (WP_229953424.1, 331 aa)
- MiaA, tRNA A37 N6-isopentenylltransferase MiaA (COG0324; EC 2.5.1.75): BS29_RS08640 (WP_229956776.1, 309 aa)
- MiaB, tRNA A37 methylthiotransferase MiaB (COG0621; EC 2.8.4.3): BS29_RS07430 (WP_229956561.1, 445 aa), BS29_RS08865 (WP_229953306.1, 421 aa), BS29_RS13190 (WP_229954102.1, 455 aa)
- TsaB, tRNA A37 threonylcarbamoyladenosine modification protein TsaB (COG1214): BS29_RS07455 (WP_229956566.1, 208 aa)
- TsaC, tRNA A37 threonylcarbamoyladenosine synthetase subunit TsaC/SUA5/YrdC (COG0009; EC 2.7.7.87): BS29_RS01645 (WP_229955382.1, 319 aa)
- TsaD, tRNA A37 threonylcarbamoyltransferase TsaD (COG0533; EC 2.3.1.234): BS29_RS15640 (WP_229954560.1, 344 aa)
- TsaE, tRNA A37 threonylcarbamoyladenosine biosynthesis protein TsaE (COG0802): BS29_RS09970 (WP_229953511.1, 150 aa)
- TrmB, tRNA G46 N7-methylase TrmB (COG0220; EC 2.1.1.33): BS29_RS01970 (WP_229955509.1, 231 aa)
- TrmD, tRNA G37 N-methylase TrmD (COG0336; EC 2.1.1.228): BS29_RS08900 (WP_229953313.1, 245 aa)
- MnmA, tRNA U34 2-thiouridine synthase MnmA/TrmU, contains the PP-loop ATPase domain (COG0482; EC 2.8.1.13): BS29_RS14440 (WP_229954340.1, 377 aa)
- MnmE, tRNA U34 5-carboxymethylaminomethyl modifying GTPase MnmE/TrmE (COG0486): BS29_RS17405 (WP_229954891.1, 431 aa)
- MnmG, tRNA U34 5-carboxymethylaminomethyl modifying enzyme MnmG/GidA (COG0445): BS29_RS17400 (WP_229954890.1, 621 aa)
- PcnB, tRNA nucleotidyltransferase/poly(A) polymerase (COG0617; EC 2.7.7.72): BS29_RS15050 (WP_229954455.1, 418 aa)
- QueA, S-adenosylmethionine:tRNA-ribosyltransferase-isomerase (queuine synthetase) (COG0809; EC 2.4.99.17): BS29_RS11705 (WP_229953833.1, 342 aa)
- QueC, 7-cyano-7-deazaguanine synthase (queuosine biosynthesis) (COG0603; EC 6.3.4.20): BS29_RS07665 (WP_229956600.1, 229 aa)
- QueE, 7-carboxy-7-deazaguanine synthase NrdG/QueE (COG0602; EC:4.3.99.3): BS29_RS07670 (WP_229956601.1, 214 aa)
- QueFC, NADPH-dependent 7-cyano-7-deazaguanine reductase QueF, C-terminal domain (COG0780; EC 1.7.1.13): BS29_RS04675 (WP_229956061.1, 156 aa)
- QueG, Epoxyqueuosine reductase QueG (queuosine biosynthesis) (COG1600; EC 1.17.99.6): BS29_RS15670 (WP_229954566.1, 386 aa)
- SpoU, tRNA G18 (ribose-2'-O)-methylase SpoU (COG0566; EC 2.1.1.34): BS29_RS08145 (WP_229956832.1, 268 aa), BS29_RS15770 (WP_229954585.1, 250 aa)
- TadA, tRNA(Arg) A34 adenosine deaminase TadA (COG0590; EC 3.5.4.33): BS29_RS01230 (WP_229956910.1, 143 aa)
- RluF, tRNA(Tyr)-35 pseudouridylate synthase RluF (COG1187): BS29_RS05560 (WP_229956222.1, 181 aa), BS29_RS10710 (WP_229953646.1, 275 aa)
- Tgt, Queuine/archaeosine tRNA-ribosyltransferase (COG0343; EC 2.4.2.29): BS29_RS11690 (WP_229953830.1, 375 aa)
- TilS, tRNA(Ile)-lysidine synthase TilS/MesJ or tRNA-C32 2-thiocytidine synthase TtcA (COG0037; EC 6.3.4.19;EC 2.8.1.-): BS29_RS03330 (WP_229955803.1, 315 aa)
- Trm4, tRNA-C34 or C48 C5-methylase Trm4/Trm9 (COG0144; EC:2.1.1.229;EC 2.1.1.-): BS29_RS10850 (WP_229953672.1, 392 aa), BS29_RS16000 (WP_229954629.1, 426 aa)
- Trm7, tRNA-C32/G34 (ribose-2'-O)-methylase Trm7 (COG0293; EC 2.1.1.205): BS29_RS06560 (WP_229956405.1, 224 aa)
- TrmA, tRNA/tmRNA/rRNA uracil-C5-methylase, TrmA/RlmC/RlmD family (COG2265; EC 2.1.1.35;EC 2.1.1.189;EC 2.1.1.190): BS29_RS09020 (WP_229953335.1, 403 aa)
- TrmFO, Folate-dependent tRNA-U54 methylase TrmFO/GidA (COG1206; EC 2.1.1.74): BS29_RS09630 (WP_229953450.1, 449 aa)
- TrmJ, tRNA-C32,U32 (ribose-2'-O)-methylase TrmJ or a related methyltransferase (COG0565; EC 2.1.1.200): BS29_RS10950 (WP_229953692.1, 243 aa)
- Dcm, tRNA-C38 C5-methylase DNMT2/TRDMT1 (COG0270; EC 2.1.1.204): BS29_RS15440 (WP_229954523.1, 413 aa)
- CmoM, tRNA-U34 5-carboxymethoxyuridine methylase CmoM (COG2227; EC:2.1.1.-): BS29_RS00485 (WP_229954984.1, 203 aa), BS29_RS00505 (WP_229954988.1, 196 aa), BS29_RS10970 (WP_229953696.1, 206 aa), BS29_RS12450 (WP_229953958.1, 249 aa), BS29_RS16815 (WP_229954783.1, 257 aa)
- TapT, tRNA-U47 aminocarboxypropyltransferase TapT (COG1187; EC:2.5.1.25): BS29_RS05560 (WP_229956222.1, 181 aa), BS29_RS10710 (WP_229953646.1, 275 aa)
- TrmL, tRNA(Leu) C34 or U34 (ribose-2'-O)-methylase TrmL, contains SPOUT domain (COG0219; EC 2.1.1.207): BS29_RS07700 (WP_229956607.1, 152 aa)
- TruA, tRNA-U38,U39,U40 pseudouridine synthase TruA (COG0101; EC 5.4.99.12): BS29_RS08105 (WP_229956681.1, 255 aa)
- TruB, tRNA-U55 pseudouridine synthase TruB (COG0130; EC 5.4.99.25): BS29_RS06805 (WP_229956452.1, 354 aa)
Not found in this genome: MiaE (COG4445), TcdA (COG1179), Bud32 (COG3642), Pcc1 (COG2892), Trm11 (COG1041), MnmC (COG4121), QueD (COG0720), CCA1 (COG1746), Cgi121 (COG1617), Gcd14 (COG2519), Pus10 (COG1258), SEN2 (COG1676), SelU (COG2603), Tan1 (COG1818), Thg1 (COG4021), TiaS (COG1571), TmcA (COG1444), TmcAL (COG1323), Trl1 (COG5324), Trm5 (COG2520), CmoB (COG0500), TrmK (COG2384), TrmN6 (COG4123), TrmO (COG1720), TrmR (COG4122), TrmY (COG1901), Trm1 (COG1867), Trm10 (COG2419), Trm14 (COG0116), TruD (COG0585), Tyw1 (COG0731), Tyw3 (COG1590),  (COG2117)
